L-methionine biosynthesis via salvage pathway in Clostridium frigidicarnis

Class: Amino-acid biosynthesis. Proteins placed by automatic annotation (unreviewed entries).

Sub-pathway: L-methionine from S-methyl-5-thio-alpha-D-ribose 1-phosphate
Step 1 of 6: S-methyl-5-thioribose-1-phosphate isomerase (EC 5.3.1.23). Genes: mtnA (SAMN04488528_102828, A0A1I1A4V0)
  5-(methylsulfanyl)-alpha-D-ribose 1-phosphate = 5-(methylsulfanyl)-D-ribulose 1-phosphate [RHEA:19989]

Not placed at a step:
Other members. Genes: SAMN04488528_103110 (A0A1I1AC56)
